RNA processing > messenger ribonucleoparticle (mRNP) export > TREX/THO mRNP trafficking complex > regulatory mRNA export factor (SDE5)
Lolium perenne, MapMan bin assignment (PLAZA 5.0)

Identifier: 16.10.1.5
Parent bin: RNA processing > messenger ribonucleoparticle (mRNP) export > TREX/THO mRNP trafficking complex

Genes assigned to this bin (2):
- V3.Lp_chr3_0G6542
- V3.Lp_chr6_0G12370
